Cornified envelope formation - Danio rerio (zebrafish)
KEGG pathway dre04382
Organism: Danio rerio (zebrafish) (Eukaryotes > Animals > Fishes > Cypriniformes)
Derived from the reference map by orthology, which does not show that the pathway is active here.
Class: Organismal Systems > Development and regeneration

Interactions and regulation
- Ultra-long-chain omega-hydroxy fatty acid binds the complex of krt4 group (krt4, krt5, krt8, zgc:158846, si:dkey-222f2.1) + dsg2l/dsg2.1.

Genes
- pkp1a (100000637): plakophilin 1 [K10387]
- si:ch73-61d6.3 (100001136): occludin [K06088]
- ppp2r2ba (100001644): serine/threonine-protein phosphatase 2A regulatory subunit B [K04354]
- ppp2r2ca (100002802): serine/threonine-protein phosphatase 2A regulatory subunit B [K04354]
- kazna (100003663): kazrin [K28344]
- hal (100004331): histidine ammonia-lyase [K01745; EC 4.3.1.3]
- cldn10b (100004456): claudin [K06087]
- icn2 (100005083): protein S100-A4 [K23761]
- ppp2r5ca (100005981): serine/threonine-protein phosphatase 2A 56 kDa regulatory subunit gamma isoform [K11584]
- zgc:158846 (100009654): type II keratin, basic [K07605]
- krt17 (100034647): type I keratin, acidic [K07604]
- krt98 (100124615): type I keratin, acidic [K07604]
- cers3b (100141367): uncharacterized protein LOC100141367 [K24622; EC 2.3.1.297, 2.3.1.298]
- 100144627
- s100a11 (100307070): protein S100-A11/13 [K23765]
- plecb (100321011): plectin [K10388]
- cldn20 (100330246): claudin [K06087]
- pkp3b (100330353): plakophilin 3 [K28841]
- 100330782
- jupb (100330886): junction plakoglobin [K10056]
- cers3a (100332380): ceramide synthase 3 isoform X2 [K24622; EC 2.3.1.297, 2.3.1.298]
- col7a1 (100332562): collagen type VII alpha [K16628]
- dst (100333215): dystonin [K10382]
- LOC100333734 (100333734): claudin [K06087]
- LOC100333863 (100333863): claudin [K06087]
- 100334173
- cldn31 (100334365): claudin [K06087]
- dsg2l (100884140): desmoglein 2 [K07597]
- LOC101886267 (101886267): claudin [K06087]
- LOC137496741 (137496741): claudin [K06087]
- cyt1 (30327): type I keratin, acidic [K07604]
- jupa (30415): junction plakoglobin [K10056]
- lama5 (321243): laminin, alpha 3/5 [K06240]
- krt96 (321502): type I keratin, acidic [K07604]
- col4a5 (323561): collagen type IV alpha [K06237]
- dspa (324023): desmoplakin [K10381]
- si:ch211-105c13.3 (325758): protein S100-A16 [K23768]
- ppp2r2ab (327263): serine/threonine-protein phosphatase 2A regulatory subunit B [K04354]
- dspb (327364): desmoplakin [K10381]
- itgb4 (335269): integrin beta-4 isoform X1 [K06525]
- elovl4b (335732): elongation of very long chain fatty acids protein 4B [K10249; EC 2.3.1.199]
- blmh (336541): bleomycin hydrolase [K01372; EC 3.4.22.40]
- icn (336655): protein S100-A4 [K23761]
- 336965
- krt18a.1 (352912): type I keratin, acidic [K07604]
- pkp3a (368397): plakophilin 3 [K28841]
- cldn10a (368619): claudin [K06087]
- evpla (373136): envoplakin [K10383]
- ppp2r5eb (373878): protein phosphatase 2, regulatory subunit B', epsilon isoform b [K11584]
- ppp2r5ea (373881): protein phosphatase 2, regulatory subunit B', epsilon isoform a [K11584]
- tjp1a (378845): tight junction protein 1 [K05701]
- padi2 (386792): protein-arginine deiminase [K01481; EC 3.5.3.15]
- ppp2r3c (393100): serine/threonine-protein phosphatase 2A regulatory subunit B'' [K11583]
- capn1a (393417): calpain-1 [K01367; EC 3.4.22.52]
- krt18b (393540): type I keratin, acidic [K07604]
- elovl4a (393769): elongation of very long chain fatty acids protein 4a isoform X1 [K10249; EC 2.3.1.199]
- ppp2cab (393885): serine/threonine-protein phosphatase 2A catalytic subunit alpha isoform [K04382; EC 3.1.3.16]
- kdsr (394114): 3-dehydrosphinganine reductase [K04708; EC 1.1.1.102]
- oclna (405757): occludin [K06088]
- ppp2r2d (405816): serine/threonine-protein phosphatase 2A regulatory subunit B [K04354]
- s100a10b (406276): protein S100-A10 [K17274]
- cldn5a (406559): claudin [K06087]
- ppp2cb (406582): serine/threonine-protein phosphatase 2A catalytic subunit beta isoform [K04382; EC 3.1.3.16]
- ppp2r5d (406610): serine/threonine-protein phosphatase 2A 56 kDa regulatory subunit delta isoform [K11584]
- ppp2r1ba (406685): protein phosphatase 2, regulatory subunit A, beta A [K03456]
- elovl1b (406725): elongation of very long chain fatty acids protein 1B [K10247; EC 2.3.1.199]
- capn1 (406768): calpain-1 [K01367; EC 3.4.22.52]
- krt15 (406844): type I keratin, acidic [K07604]
- cldn7a (436612): claudin [K06087]
- krt97 (436656): type I keratin, acidic [K07604]
- krt95 (436665): type I keratin, acidic [K07604]
- cldn15lb (436719): claudin [K06087]
- cldn11a (436897): claudin [K06087]
- krt91 (445051): type I keratin, acidic [K07604]
- cldnk (445070): claudin [K06087]
- sptlc3 (445168): serine palmitoyltransferase 3 isoform X1 [K00654; EC 2.3.1.50]
- cldn8.1 (445278): claudin [K06087]
- s100s (445481): protein S100-A1 [K23758]
- s100a1 (448856): protein S100-A1 [K23758]
- ppp2r1bb (449548): serine/threonine-protein phosphatase 2A 65 kDa regulatory subunit A beta isoform [K03456]
- s100a10a (449788): protein S100-A10 [K17274]
- elovl1a (449816): elongation of very long chain fatty acids protein 1a isoform X1 [K10247; EC 2.3.1.199]
- ppl (449936): periplakin [K10386]
- cldn5b (450023): claudin [K06087]
- oclnb (494075): occludin [K06088]
- ephx2 (494099): bifunctional epoxide hydrolase 2 [K08726; EC 3.3.2.10, 3.1.3.76]
- itga6a (503893): integrin alpha-6 isoform X1 [K06485]
- itga6b (541320): integrin alpha-6b precursor [K06485]
- slc27a1a (541410): solute carrier family 27 (fatty acid transporter), member 1/4 [K08745; EC 6.2.1.-]
- krt99 (550250): type I keratin, acidic [K07604]
- cldn19 (550431): claudin [K06087]
- slc27a4 (550432): solute carrier family 27 (fatty acid transporter), member 1/4 [K08745; EC 6.2.1.-]
- cldn29 (550468): claudin [K06087]
- cldn8.2 (550497): claudin [K06087]
- krt92 (550522): type I keratin, acidic [K07604]
- ppp2caa (550585): protein phosphatase 2 catalytic subunit alpha A [K04382; EC 3.1.3.16]
- si:ch211-202f3.3 (553353): calpain-1 [K01367; EC 3.4.22.52]
- col4a3 (553354): collagen type IV alpha [K06237]
- col4a2 (553355): collagen type IV alpha [K06237]
- krt1-19e (553371): type I keratin, acidic [K07604]
- krt18a.2 (553479): type I keratin, acidic [K07604]
- slc27a1b (553512): solute carrier family 27 (fatty acid transporter), member 1/4 [K08745; EC 6.2.1.-]
- sptlc2a (553646): serine palmitoyltransferase 2 [K00654; EC 2.3.1.50]
- ugcg (553944): ceramide glucosyltransferase [K00720; EC 2.4.1.80]
- sptlc1 (553981): serine palmitoyltransferase 1 [K00654; EC 2.3.1.50]
- elovl8b (554145): ELOVL fatty acid elongase 8b [K10249; EC 2.3.1.199]
- col4a6 (554268): collagen type IV alpha [K06237]
- col4a1 (554269): collagen type IV alpha [K06237]
- col4a4 (554270): collagen type IV alpha [K06237]
- itga6l (555254): integrin alpha-6 isoform X1 [K06485]
- 555962
- ppp2r5cb (557208): protein phosphatase 2, regulatory subunit B', gamma b isoform 1 [K11584]
- st14 (557248): suppressor of tumorigenicity protein 14 [K08670; EC 3.4.21.109]
- col17a1a (557257): collagen type XVII alpha [K07603]
- sptlc2b (557286): serine palmitoyltransferase 2b [K00654; EC 2.3.1.50]
- abca12 (558335): ATP-binding cassette, subfamily A (ABC1), member 12 [K05646]
- ppp2r2aa (558752): serine/threonine-protein phosphatase 2A regulatory subunit B [K04354]
- ppp2r2bb (558810): serine/threonine-protein phosphatase 2A regulatory subunit B [K04354]
- gba1 (559072): lysosomal acid glucosylceramidase [K01201; EC 3.2.1.45]
- gba2 (559240): non-lysosomal glucosylceramidase [K17108; EC 3.2.1.45]
- ppp2r2cb (559392): serine/threonine-protein phosphatase 2A regulatory subunit B [K04354]
- tgm8 (559691): transglutaminase 5 [K05622; EC 2.3.2.13]
- si:ch211-243g18.2 (559906): type I keratin, acidic [K07604]
- dsg2.1 (560026): desmoglein 2 [K07597]
- ppp2r5b (562282): serine/threonine-protein phosphatase 2A 56 kDa regulatory subunit beta isoform [K11584]
- ppp2r5a (562460): serine/threonine-protein phosphatase 2A 56 kDa regulatory subunit alpha isoform [K11584]
- cldn2 (562525): claudin [K06087]
- ocln1 (563016): occludin [K06088]
- s100u (563060): protein S100-A16 [K23768]
- capn1b (565106): calpain-1 [K01367; EC 3.4.22.52]
- tjp1b (565459): tight junction protein 1 [K05701]
- si:dkeyp-50d11.2 (565825): calpain-1 [K01367; EC 3.4.22.52]
- ppp2r3a (565849): serine/threonine-protein phosphatase 2A regulatory subunit B'' [K11583]
- tgm5l (565984): transglutaminase 5 [K05622; EC 2.3.2.13]
- ppp2r3b (566032): serine/threonine-protein phosphatase 2A regulatory subunit B'' [K11583]
- abhd5a (566493): abhydrolase domain-containing protein 5 [K13699; EC 2.3.1.51]
- furina (566557): furin [K01349; EC 3.4.21.75]
- tgm1l1 (566581): transglutaminase 1 [K05619; EC 2.3.2.13]
- furinb (566591): furin [K01349; EC 3.4.21.75]
- cldn23.2 (567620): claudin [K06087]
- pleca (567639): plectin [K10388]
- si:ch211-241e1.3 (567640): laminin, alpha 3/5 [K06240]
- lamc2 (567928): laminin, gamma 2 [K06246]
- pkp2 (568060): plakophilin 2 [K12642]
- si:dkey-222f2.1 (568321): type II keratin, basic [K07605]
- col17a1b (568794): collagen type XVII alpha [K07603]
- cldn34a (568833): claudin [K06087]
- cldni (569084): claudin [K06087]
- cldn35 (570842): claudin [K06087]
- lamb3 (572057): laminin, beta 3 [K06244]
- cldn15a (573644): claudin [K06087]
- cldn7b (60635): claudin [K06087]
- krt1-19d (664718): type I keratin, acidic [K07604]
- cldn15b (678556): claudin [K06087]
- st14a (678603): suppressor of tumorigenicity protein 14 [K08670; EC 3.4.21.109]
- krt93 (678611): type I keratin, acidic [K07604]
- cldn30 (678612): claudin [K06087]
- elovl8a (767653): ELOVL fatty acid elongase 8a [K10249; EC 2.3.1.199]
- krt1-c5 (767716): type I keratin, acidic [K07604]
- krt94 (768289): type I keratin, acidic [K07604]
- kaznb (790937): kazrin [K28344]
- cyt1l (792062): type I keratin, acidic [K07604]
- evplb (793139): envoplakin [K10383]
- cldn26 (793143): claudin [K06087]
- 793448
- si:dkey-17e16.9 (794132): hydroperoxide isomerase ALOXE3-like [K18684; EC 4.2.1.152, 5.4.4.7]
- pcsk6 (794305): proprotein convertase subtilisin/kexin type 6 [K08672; EC 3.4.21.-]
- krt4 (794486): type II keratin, basic [K07605]
- 796128
- cldn28 (796314): claudin [K06087]
- krt5 (797351): type II keratin, basic [K07605]
- krt8 (797433): type II keratin, basic [K07605]
- pkp1b (797838): plakophilin 1 [K10387]
- cldna (81580): claudin [K06087]
- cldnb (81581): claudin [K06087]
- cldn3d (81582): claudin [K06087]
- cldnd (81583): claudin [K06087]
- cldne (81584): claudin [K06087]
- cldnf (81585): claudin [K06087]
- cldng (81586): claudin [K06087]
- cldn3c (81587): claudin [K06087]
- cldnj (81589): claudin [K06087]
- cldn1 (81590): claudin [K06087]
- cldn15la (81591): claudin [K06087]
- cldn11b (81592): claudin [K06087]
- cldn12 (81593): claudin [K06087]
